L-methionine biosynthesis via salvage pathway in Pseudoduganella rivuli

Class: Amino-acid biosynthesis. Proteins placed by automatic annotation (unreviewed entries).

Other members. Genes: GJ700_03605 (A0A7X2IIT9)
